Circadian clock

Organism: Rattus norvegicus
Source: Reactome R-RNO-9909396; GO: circadian rhythm (GO:0007623)

Inferred computationally, by protein orthology, from the curated human pathway; names of forms and residue numbers follow that pathway's proteins.

Sub-pathways:
- Degradation of CRY and PER proteins

Evidence (PubMed): 21127246, 11779462, 19299583, 10848603, 36142478, 22542179, 33443219, 18537094, 36415204, 27922612, 31390550, 23452855, 33846572, 31687929, 9616112, 11441147, 19286518, 25303119, 23671070, 39519022, 23452856, 19833968, 37708890, 11591712, 15917222, 26895328, 18441015, 34415290, 17463251, 15500444, 31557726

Participating genes (sub-pathways included) (38): A0A8I5ZNE7, Adrm1, Per1, Per2, Per3, Psma1, Psma2, Psma3, Psma4, Psma5, Psma6, Psma7, Psmb1, Psmb2, Psmb3, Psmb4, Psmb5, Psmb6, Psmb6l1, Psmb7, Psmc1, Psmc2, Psmc3, Psmc4, Psmc5, Psmd1, Psmd11, Psmd12, Psmd13, Psmd2, Psmd6, Psmd7, Psmd8, Q4V8E2, Rps27a, Uba52, Ubb, Ubc